Sphingolipid biosynthesis in Arabidopsis lyrata

Organism: Arabidopsis lyrata. PlantSEED functional roles with their genes and reactions; genes were assigned by protein similarity to curated Arabidopsis enzymes.

Serine palmitoyltransferase (EC 2.3.1.50)
  genes: 485232, 489227
  L-Serine + H+ + Palmitoyl-CoA <=> CoA + CO2 + 3-Dehydrosphinganine
3-dehydrosphinganine reductase (EC 1.1.1.102)
  genes: 477907, 326319
  NADP + Sphinganine <=> NADPH + H+ + 3-Dehydrosphinganine
Sphinganine kinase (EC 2.7.1.91)
  genes: 492730
  ATP + Sphinganine <=> ADP + H+ + Sphinganine 1-phosphate
Sphinganine C(4)-monooxygenase (EC 1.14.13.169)
  genes: 888804, 476099, 890035
  NADPH + O2 + H+ + Sphinganine => H2O + NADP + Phytosphingosine
Dihydrosphingosine delta-4 desaturase (EC 1.14.99.-)
  genes: 911754
  Glucosyl-Ceramides <=> 2 H+ + Glucosyl-Cermaides
Inositol-phosphorylceramide synthase (EC 2.7.8.-)
  genes: 482800, 481869, 906800
  L-1-phosphatidyl-inositols + Plant-Ceramides-I <=> 1,2-Diacyl-sn-glycerol + Inositolphosphoryl-Ceramides
Delta-8-sphingolipid desaturase (EC 1.14.19.4)
  genes: 907699, 483768
  Plant-Ceramides-III <=> 2 H+ + Plant-Ceramides-IV
Ceramide kinase (EC 2.7.1.138)
  genes: 495199
  ATP + Plant-Ceramides-I <=> ADP + H+ + Plant-Ceramide-Phosphate

Class: Lipids

MetaCyc pathways covered: sphingolipid biosynthesis (plants)